Gluconeogenesis in Silvimonas terrae

Class: Carbohydrate biosynthesis. Proteins placed by automatic annotation (unreviewed entries).

Member: pyruvate, water dikinase (EC 2.7.9.2). Genes: HNQ50_000726 (A0A840RC55)
  pyruvate + ATP + H2O = phosphoenolpyruvate + AMP + phosphate + 2 H(+) [RHEA:11364]
Member: glucose-6-phosphate isomerase (EC 5.3.1.9). Genes: pgi (HNQ50_003264, A0A840RJ62)
  alpha-D-glucose 6-phosphate = beta-D-fructose 6-phosphate [RHEA:11816]
Member: triose-phosphate isomerase (EC 5.3.1.1). Genes: tpiA (HNQ50_000617, A0A840RAH2), HNQ50_000922 (A0A840RCW5), tpiA (HNQ50_003391, A0A840RHT0), tpiA (HNQ50_002965, A0A840RI24)
  D-glyceraldehyde 3-phosphate = dihydroxyacetone phosphate [RHEA:18585]
